Lipoprotein biosynthesis (signal peptide cleavage) in Nitrosococcus wardiae

Class: Protein modification. Proteins placed by automatic annotation (unreviewed entries).

Other members. Genes: lspA (E3U44_18550, A0A4V1AWD7)
